Coenzyme metabolism > prenylquinone biosynthesis > ubiquinone biosynthesis > C-methyltransferase (COQ5)
Glycine max, MapMan bin assignment (MapMan store resource 533)

Identifier: 7.8.3.3
Parent bin: Coenzyme metabolism > prenylquinone biosynthesis > ubiquinone biosynthesis

Genes assigned to this bin (2):
- LOC100794692 (2-methoxy-6-polyprenyl-1,4-benzoquinol methylase, mitochondrial-like)
- LOC100802637 (2-methoxy-6-polyprenyl-1,4-benzoquinol methylase, mitochondrial)
